# RNA biosynthesis > transcriptional regulation > Homeobox  transcription factor superfamily > transcription factor (zf-HD)

Organism: Spirodela polyrhiza
Source: MapMan bin assignment (PLAZA 5.0)

Genes assigned to this bin (8):
Spipo0G0019400, Spipo0G0053500, Spipo0G0179300, Spipo20G0034900, Spipo22G0021400, Spipo3G0015500, Spipo4G0080800, Spipo4G0101000

Identifier: 15.5.3.12
Parent bin: RNA biosynthesis > transcriptional regulation > Homeobox  transcription factor superfamily
